One subsystem of EMBL GEMs Nitrincola lacisaponensis 4CA, a genome-scale metabolic model of Nitrincola lacisaponensis 4CA: 22 reactions and 18 genes.
The model file names no subsystems; reactions are grouped by the subsystem or pathway that their identifiers have in BiGG, VMH, KEGG or MetaCyc, so a group may be only a fragment of its pathway.

- Acetoacetate [extracellular space] + H+ [extracellular space] <-> Acetoacetate [cytosol] + H+ [cytosol]. Acetoacetate transport via proton symport, encoded by WP_036547615.1.
- Acetaldehyde [extracellular space] <-> Acetaldehyde [cytosol]. Acetaldehyde reversible transport, spontaneous (no gene).
- L-Alanine [extracellular space] + H+ [extracellular space] <-> L-Alanine [cytosol] + H+ [cytosol]. L alanine reversible transport via proton symport, encoded by WP_036543724.1.
- Butyrate (n-C4:0) [extracellular space] + H+ [extracellular space] <-> Butyrate (n-C4:0) [cytosol] + H+ [cytosol]. Butyrate transport via proton symport, reversible, encoded by WP_036547615.1.
- Benzoate [extracellular space] <-> Benzoate [cytosol]. Benzoate transport (diffusion), spontaneous (no gene).
- 1,5-Diaminopentane [cytosol] + H+ [extracellular space] + L-Lysine [extracellular space] -> H+ [cytosol] + L-Lysine [cytosol] + 1,5-Diaminopentane [extracellular space]. Lysine/Cadaverine antiporter, no gene assigned.
- CO2 [extracellular space] <-> CO2 [cytosol]. CO2 transporter via diffusion, spontaneous (no gene).
- H+ [extracellular space] + D-Lactate [extracellular space] <-> H+ [cytosol] + D-Lactate [cytosol]. D lactate transport via proton symport, encoded by WP_036545293.1.
- Formate [extracellular space] <-> Formate [cytosol]. Formate transport via diffusion, no gene assigned.
- H2O [extracellular space] <-> H2O [cytosol]. H2O transport via diffusion, encoded by WP_036548930.1 (can also be spontaneous).
- Hydrogen sulfide [extracellular space] <-> Hydrogen sulfide [cytosol]. H2St, spontaneous (no gene).
- H+ [extracellular space] + Potassium [extracellular space] -> H+ [cytosol] + Potassium [cytosol]. Potassium reversible transport  via proton symport, encoded by WP_036542357.1.
- Sodium [cytosol] + H+ [extracellular space] -> H+ [cytosol] + Sodium [extracellular space]. Sodium proton antiporter  HNA is 11, encoded by WP_036543803.1 or WP_036543818.1 or WP_036544532.1 or WP_036547442.1 or WP_036547446.1 or WP_036547448.1 or WP_036547450.1 or WP_084154474.1.
- Ammonium [extracellular space] <-> Ammonium [cytosol]. Ammonia reversible transport, encoded by WP_036544885.1 or WP_036547017.1 (can also be spontaneous).
- O2 [extracellular space] <-> O2 [cytosol]. O2 transport  diffusion, spontaneous (no gene).
- H+ [extracellular space] + Phosphate [extracellular space] <-> H+ [cytosol] + Phosphate [cytosol]. Phosphate reversible transport via symport, encoded by WP_036544028.1.
- Pyridoxine [extracellular space] <-> Pyridoxine [cytosol]. Pyridoxine transport via diffusion, no gene assigned.
- 2 Sodium [extracellular space] + Sulfate [extracellular space] -> 2 Sodium [cytosol] + Sulfate [cytosol]. SO4t4 2, encoded by WP_036543516.1.
- Spermidine [cytosol] + H+ [extracellular space] -> H+ [cytosol] + Spermidine [extracellular space]. Spermidine transport out via proton antiport, no gene assigned.
- Uracil [extracellular space] <-> Uracil [cytosol]. Uracil transport via facilated diffusion, encoded by WP_036547199.1.
- Urea [extracellular space] <-> Urea [cytosol]. Urea transport via facilitate diffusion, no gene assigned.
- H+ [extracellular space] + Xanthosine [extracellular space] <-> H+ [cytosol] + Xanthosine [cytosol]. Xanthosine transport in via proton symport, no gene assigned.

Subsystem: Transport, extracellular